# Tyrosine metabolism - Populus trichocarpa (black cottonwood)
KEGG pathway pop00350
Organism: Populus trichocarpa (black cottonwood) (Eukaryotes > Plants > Eudicots > Willow family)
The steps and any description are KEGG's general ones. This genome's genes are matched to them by orthology.
Class: Metabolism > Amino acid metabolism

Tyrosine degradation, tyrosine => homogentisate (module M00044, complete in this genome)
(1) L-Tyrosine <=> 3-(4-Hydroxyphenyl)pyruvate. L-Tyrosine + 2-Oxoglutarate <=> 3-(4-Hydroxyphenyl)pyruvate + L-Glutamate (R00734, EC 2.6.1.1, 2.6.1.5, 2.6.1.9). Catalysed by aspartate aminotransferase, chloroplastic: 7465406, 7489135; tyrosine aminotransferase: 18106787, 18106789, 18106790, 18106791, 7459961, 7462312; histidinol-phosphate aminotransferase: 18104467; aspartate aminotransferase, cytoplasmic: 7458772, 7471541, 7471542; aspartate aminotransferase, mitochondrial: 7466303, 7468079; bifunctional aspartate aminotransferase and glutamate/aspartate-prephenate aminotransferase: 7471529, 7490231.
(2) 3-(4-Hydroxyphenyl)pyruvate => Homogentisate. 3-(4-Hydroxyphenyl)pyruvate + Oxygen <=> Homogentisate + CO2 (R02521, EC 1.13.11.27). Catalysed by 4-hydroxyphenylpyruvate dioxygenase: 7480718.
(3) Homogentisate => 4-Maleylacetoacetate. Homogentisate + Oxygen <=> 4-Maleylacetoacetate (R02519, EC 1.13.11.5). Catalysed by homogentisate 1,2-dioxygenase: 7485142.
(4) 4-Maleylacetoacetate <=> 4-Fumarylacetoacetate (R03181, EC 5.2.1.2). Catalysed by maleylacetoacetate isomerase: 18098397, 7464860.
(5) 4-Fumarylacetoacetate => Acetoacetate + Fumarate. Acetoacetate + Fumarate <=> 4-Fumarylacetoacetate + H2O (R01364, EC 3.7.1.2). Catalysed by fumarylacetoacetase: 7463664.

Further reactions
* 3,4-Dihydroxy-L-phenylalanine => Dopamine. 3,4-Dihydroxy-L-phenylalanine <=> Dopamine + CO2 (R02080, EC 4.1.1.28). Catalysed by aromatic-L-amino-acid/L-tryptophan decarboxylase: 18104108, 7459533, 7466062, 7489641, 7490797.
* L-Tyrosine => 3,4-Dihydroxy-L-phenylalanine. Oxygen + 2 L-Tyrosine <=> 2 3,4-Dihydroxy-L-phenylalanine (R00031, EC 1.10.3.1). Catalysed by polyphenol oxidase: 112324931, 112325657, 18095457, 18095458, 18095460, 18095465, 18095468, 7455937, 7469999, 7485450.
* 3,4-Dihydroxy-L-phenylalanine => Dopaquinone. Oxygen + 2 3,4-Dihydroxy-L-phenylalanine <=> 2 Dopaquinone + 2 H2O (R00045, EC 1.10.3.1). Catalysed by polyphenol oxidase: 112324931, 112325657, 18095457, 18095458, 18095460, 18095465, 18095468, 7455937, 7469999, 7485450.
* L-Tyrosine => Tyramine. L-Tyrosine <=> Tyramine + CO2 (R00736, EC 4.1.1.28). Catalysed by aromatic-L-amino-acid/L-tryptophan decarboxylase: 18104108, 7459533, 7466062, 7489641, 7490797.
* Tyramine => 4-Hydroxyphenylacetaldehyde. Tyramine + H2O + Oxygen <=> 4-Hydroxyphenylacetaldehyde + Ammonia + Hydrogen peroxide (R02382, EC 1.4.3.21). Catalysed by primary-amine oxidase: 18094397, 7453796, 7458050, 7473402, 7474212, 7474213, 7474214, 7477811, 7492380.
* 3-Fumarylpyruvate => Pyruvate + Fumarate. 3-Fumarylpyruvate + H2O <=> Fumarate + Pyruvate (R01085, EC 3.7.1.5). Catalysed by acylpyruvate hydrolase: 7496679.
* L-Tyrosine => Dopaquinone. 3,4-Dihydroxy-L-phenylalanine + L-Tyrosine + Oxygen <=> Dopaquinone + 3,4-Dihydroxy-L-phenylalanine + H2O (R02078, EC 1.10.3.1). Catalysed by polyphenol oxidase: 112324931, 112325657, 18095457, 18095458, 18095460, 18095465, 18095468, 7455937, 7469999, 7485450.
* 3-(4-Hydroxyphenyl)pyruvate <=> 2-Hydroxy-3-(4-hydroxyphenyl)propenoate (R03342, EC 5.3.2.1). Catalysed by phenylpyruvate tautomerase: 18110656, 7460405, 7474727, 7487340, 7487343, 7488724, 7488725.
* Dopamine => 3,4-Dihydroxyphenylacetaldehyde. Dopamine + H2O + Oxygen <=> 3,4-Dihydroxyphenylacetaldehyde + Ammonia + Hydrogen peroxide (R04300, EC 1.4.3.21). Catalysed by primary-amine oxidase: 18094397, 7453796, 7458050, 7473402, 7474212, 7474213, 7474214, 7477811, 7492380.
* 3,4-Dihydroxyphenylethyleneglycol <=> 3,4-Dihydroxymandelaldehyde. 3,4-Dihydroxyphenylethyleneglycol + NAD+ <=> 3,4-Dihydroxymandelaldehyde + NADH + H+ (R04880, EC 1.1.1.1). Catalysed by alcohol dehydrogenase: 18103462, 7489086, 7490826; S-(hydroxymethyl)glutathione dehydrogenase / alcohol dehydrogenase: 7461480, 7464412, 7484069, 7491072, 7496883; alcohol dehydrogenase class-P: 112328255, 112328256, 18099028, 18099029, 18100910, 18109540, 7466418, 7485070.

Compounds on the reference map, across all species
Pyruvate; Succinate; L-Tyrosine; Fumarate; Phenol; Acetoacetate; Succinate semialdehyde; 3,4-Dihydroxy-L-phenylalanine; Tyramine; Hydroquinone; Homogentisate; L-Noradrenaline; 2,5-Dihydroxybenzoate; 4-Hydroxyphenylacetate; L-Adrenaline; 4-Coumarate; Dopaquinone; 4-Maleylacetoacetate; 3,5-Diiodo-L-tyrosine; 4-Fumarylacetoacetate; 3,4-Dihydroxyphenylacetate; 3-(4-Hydroxyphenyl)pyruvate; Maleic acid; L-Dopachrome; Thyroxine; Rosmarinate; Maleylpyruvate; N-Methyltyramine; Triiodothyronine; 3-Fumarylpyruvate; 3-Iodo-L-tyrosine; 2-Oxohept-3-enedioate; 4-Chlorophenylacetate; Dopamine; 4-Hydroxyphenylacetaldehyde; (R)-3-(4-Hydroxyphenyl)lactate; 3,4-Dihydroxyphenylacetaldehyde; 3-(3,4-Dihydroxyphenyl)pyruvate; 5-Carboxy-2-oxohept-3-enedioate; 5,6-Dihydroxyindole-2-carboxylate; 5-Carboxymethyl-2-hydroxymuconate; 3-Amino-3-(4-hydroxyphenyl)propanoate; 2-Hydroxy-5-carboxymethylmuconate semialdehyde; 4-(L-Alanin-3-yl)-2-hydroxy-cis,cis-muconate 6-semialdehyde; 5-(L-Alanin-3-yl)-2-hydroxy-cis,cis-muconate 6-semialdehyde; 4-Hydroxyphenylacetyl-CoA; 2-Hydroxy-3-(4-hydroxyphenyl)propenoate; 3,4-Dihydroxyphenylethyleneglycol; 3,4-Dihydroxymandelaldehyde; 5,6-Dihydroxyindole; Indole-5,6-quinone; 3,4-Dihydroxymandelate; 3-Methoxy-4-hydroxyphenylacetaldehyde; Homovanillate; 3-Methoxy-4-hydroxyphenylglycolaldehyde; 3-Methoxy-4-hydroxymandelate; Gentisate aldehyde; 3-Methoxytyramine; L-Metanephrine; L-Normetanephrine; 3-Hydroxyphenylacetate; 3-Methoxy-4-hydroxyphenylethyleneglycol; 4-Hydroxyphenylacetylglutamic acid; p-Hydroxyphenylacetylglycine; 2-Hydroxyhepta-2,4-dienedioate; 2-Carboxy-2,3-dihydro-5,6-dihydroxyindole; 4-Hydroxyphenylethanol; Salidroside; Stizolobate; Stizolobinate; Hordenine; 2,4-Dihydroxyhept-2-enedioate; 3,4-Dihydroxyphenylpropanoate; Cysteinyldopa; Phaeomelanin; Eumelanin; 5,6-Indolequinone-2-carboxylic acid; (R)-3-(3,4-Dihydroxyphenyl)lactate

Modules complete in this genome
* Tyrosine degradation, tyrosine => homogentisate (M00044)

Related pathways
* Citrate cycle (TCA cycle); Phenylalanine metabolism; Phenylalanine, tyrosine and tryptophan biosynthesis; Pyruvate metabolism; Butanoate metabolism; Phenylpropanoid biosynthesis; Isoquinoline alkaloid biosynthesis
